Tetrahydrofolate biosynthesis in Oceanobacillus chungangensis

Class: Cofactor biosynthesis. Proteins placed by automatic annotation (unreviewed entries).

Sub-pathway: 2-amino-4-hydroxy-6-hydroxymethyl-7,8-dihydropteridine diphosphate from 7,8-dihydroneopterin triphosphate
Step 3 of 4: dihydroneopterin aldolase (EC 4.1.2.25). Genes: folB (CWR45_14770, A0A3D8PP02)
  7,8-dihydroneopterin = 6-hydroxymethyl-7,8-dihydropterin + glycolaldehyde [RHEA:10540]
Step 4 of 4: 2-amino-4-hydroxy-6-hydroxymethyldihydropteridine diphosphokinase (EC 2.7.6.3). Genes: folK (CWR45_14775, A0A3D8PL83)
  6-hydroxymethyl-7,8-dihydropterin + ATP = (7,8-dihydropterin-6-yl)methyl diphosphate + AMP + H(+) [RHEA:11412]

Sub-pathway: 7,8-dihydrofolate from 2-amino-4-hydroxy-6-hydroxymethyl-7,8-dihydropteridine diphosphate and 4-aminobenzoate
Step 1 of 2: dihydropteroate synthase (EC 2.5.1.15). Genes: folP (CWR45_14765, A0A3D8PLH8)
  (7,8-dihydropterin-6-yl)methyl diphosphate + 4-aminobenzoate = 7,8-dihydropteroate + diphosphate [RHEA:19949]

Sub-pathway: 5,6,7,8-tetrahydrofolate from 7,8-dihydrofolate
Step 1 of 1: dihydrofolate reductase (EC 1.5.1.3). Genes: CWR45_00915 (A0A3D8Q0W0)
  (6S)-5,6,7,8-tetrahydrofolate + NADP(+) = 7,8-dihydrofolate + NADPH + H(+) [RHEA:15009]
